Bacterial cellulose biosynthesis in Agrobacterium fabrum str. C58

Class: Glycan metabolism. Proteins placed by automatic annotation (unreviewed entries).

Member: cellulose synthase (UDP-forming) (EC 2.4.1.12). Genes: celA (Atu3309, A9CEZ7)
  [(1->4)-beta-D-glucosyl](n) + UDP-alpha-D-glucose = [(1->4)-beta-D-glucosyl](n+1) + UDP + H(+) [RHEA:19929]
Other members. Genes: celB (Atu3308, Q7CS46)
